Gut microbiome atlas model msp_0525: D-Alanine metabolism
Organism: unclassified Muribaculaceae (metagenomic species pangenome msp_0525)
4 reactions.
The model file names no subsystems; reactions are grouped by the subsystem or pathway that their identifiers have in BiGG, VMH, KEGG or MetaCyc, so a group may be only a fragment of its pathway.

reaction | equation | compartment | EC | gene rule | PMID
L-Alanine racemase | L-Alanine <-> D-Alanine | cytosol | 5.1.1.1 | - | -
D-Alanine:2-oxoglutarate aminotransferase | 2-Oxoglutarate + D-Alanine <-> Pyruvate + D-Glutamate | cytosol | 2.6.1.21 | - | -
D-AlanineD-Alanine ligase (ADP-forming) | ATP + 2 D-Alanine -> ADP + Phosphate + H+ + Ala-Ala | cytosol | 6.3.2.4 | - | -
D-Alanine:poly(ribitol phosphate) ligase (AMP-forming) | ATP + D-Alanine + (Ribitol phosphate)n <-> PPi + AMP + O-D-Alanyl-poly(ribitol phosphate) | cytosol | 6.1.1.13 | - | -